AGORA2 Streptomyces sp HPH0547: Alanine and aspartate metabolism
Organism: Streptomyces sp HPH0547
11 reactions and 24 genes.

1. Alanine dehydrogenase (EC 1.4.1.1) (ALAD_R)
   L-alanine + H2O + NAD+ ⇌ H+ + NADH + Ammonium + Pyruvate  (cytosol)
   Genes: HMPREF1486_RS05785

2. ala-L[c]:3-oxopropanoate aminotransferase (L_ALAOPAT), EC 2.6.1.18
   2-methyl-3-oxopropanoate + L-alanine ⇌ (S)-3-aminoisobutyric acid + Pyruvate  (cytosol)
   Genes: HMPREF1486_RS16050

3. Alanine Racemase (ALAR), EC 5.1.1.1
   L-alanine ⇌ D-alanine  (cytosol)
   Genes: HMPREF1486_RS32750 or HMPREF1486_RS32150

4. D-alanine--D-alanine ligase (EC 6.3.2.4) (ALAALA)
   2 D-alanine + ATP → ADP + D-Alanyl-D-alanine + H+ + phosphate  (cytosol)
   Genes: HMPREF1486_RS15770 or HMPREF1486_RS32745

5. D-alanine-D-alanine dipeptidase (ALAALAD), EC 3.4.13.22
   D-Alanyl-D-alanine + H2O → 2 D-alanine  (cytosol)
   Genes: HMPREF1486_RS03210

6. D-Amino acid dehydrogenase (DAAD), EC 1.4.99.1
   D-alanine + FAD + H2O → FADH2 + Ammonium + Pyruvate  (cytosol)
   Genes: HMPREF1486_RS17530

7. Argininosuccinate Synthase (ARGSS), EC 6.3.4.5
   L-aspartate + ATP + L-citrulline → AMP + N(omega)-(L-Arginino)succinate + H+ + Diphosphate  (cytosol)
   Genes: HMPREF1486_RS04385

8. Argininosuccinate Lyase (ARGSL), EC 4.3.2.1
   N(omega)-(L-Arginino)succinate ⇌ L-arginine + Fumarate  (cytosol)
   Genes: HMPREF1486_RS04380

9. Asparagine Synthase (Glutamine-Hydrolysing) (ASNS1), EC 6.3.5.4
   L-aspartate + ATP + L-glutamine + H2O → AMP + L-asparagine + L-glutamate + H+ + Diphosphate  (cytosol)
   Genes: HMPREF1486_RS21895 or HMPREF1486_RS06870 or HMPREF1486_RS31230 or HMPREF1486_RS13085 or HMPREF1486_RS01055 or HMPREF1486_RS02520

10. Aspartate Transaminase (ASPTA), EC 2.6.1.1
   2-Oxoglutarate + L-aspartate ⇌ L-glutamate + Oxaloacetate  (cytosol)
   Genes: (HMPREF1486_RS03405 or HMPREF1486_RS19015 or HMPREF1486_RS31730 or HMPREF1486_RS32585 or HMPREF1486_RS00980) or HMPREF1486_RS25865 or HMPREF1486_RS28680

11. threo-3-hydroxy-L-aspartate ammonia-lyase (THAAL)
   threo-3-Hydroxy-L-aspartate ⇌ Ammonium + Oxaloacetate  (cytosol)
   Genes: HMPREF1486_RS09960